Path2Models BMID000000142422: genome-scale metabolic model of Brucella suis biovar 1 (strain 1330)
Generated automatically from KEGG and MetaCyc with the SuBliMinaL Toolbox for the Path2Models project (PMID 24180668). The file also holds 983 placeholder transport steps without genes, one for each metabolite, which are not listed.

The model has 970 reactions, 1908 metabolites and 621 genes. Metabolites by compartment: intracellular 938, extracellular 937, biomass 33.
The model assigns no subsystems; reactions are grouped by the KEGG pathway of their KEGG reaction, so a group may be only a fragment of its pathway. Arrows are two-way because the pipeline did not curate directions.

Subsystems (reactions, genes):
- Purine metabolism: 83, 67
- Porphyrin and chlorophyll metabolism: 45, 39
- Pyrimidine metabolism: 44, 40
- Fatty acid biosynthesis: 43, 22
- Arginine and proline metabolism: 43, 41
- Glycolysis / Gluconeogenesis: 40, 39
- Pyruvate metabolism: 39, 49
- Glycine, serine and threonine metabolism: 32, 32
- Carbon fixation pathways in prokaryotes: 31, 50
- Phenylalanine, tyrosine and tryptophan biosynthesis: 31, 21
- Amino sugar and nucleotide sugar metabolism: 28, 27
- Cysteine and methionine metabolism: 28, 17
- Folate biosynthesis: 27, 17
- Citrate cycle (TCA cycle): 26, 31
- Alanine, aspartate and glutamate metabolism: 26, 28
- One carbon pool by folate: 26, 13
- Valine, leucine and isoleucine degradation: 25, 29
- Glyoxylate and dicarboxylate metabolism: 25, 30
- Glycerophospholipid metabolism: 23, 16
- Methane metabolism: 22, 28
- Reactions with no subsystem: 22, 37
- Fatty acid degradation: 22, 14
- Aminoacyl-tRNA biosynthesis: 22, 26
- Carbon fixation in photosynthetic organisms: 20, 16
- Pentose phosphate pathway: 20, 17
- Propanoate metabolism: 19, 21
- Nitrogen metabolism: 19, 21
- Ubiquinone and other terpenoid-quinone biosynthesis: 18, 12
- Fructose and mannose metabolism: 17, 17
- Pantothenate and CoA biosynthesis: 17, 14
- Valine, leucine and isoleucine biosynthesis: 17, 12
- Butanoate metabolism: 15, 28
- Lysine biosynthesis: 15, 15
- Histidine metabolism: 15, 17
- Vitamin B6 metabolism: 15, 6
- Biotin metabolism: 15, 18
- Fatty acid elongation: 14, 9
- Terpenoid backbone biosynthesis: 14, 11
- Peptidoglycan biosynthesis: 14, 11
- Sulfur metabolism: 13, 10
- Tyrosine metabolism: 13, 14
- Nicotinate and nicotinamide metabolism: 13, 11
- Glutathione metabolism: 11, 16
- Inositol phosphate metabolism: 10, 9
- Pentose and glucuronate interconversions: 10, 10
- Biosynthesis of unsaturated fatty acids: 10, 18
- Tryptophan metabolism: 10, 15
- Benzoate degradation: 10, 16
- Phenylalanine metabolism: 10, 14
- Lipopolysaccharide biosynthesis: 10, 9
- Thiamine metabolism: 10, 9
- Riboflavin metabolism: 10, 7
- Starch and sucrose metabolism: 9, 8
- Galactose metabolism: 9, 9
- beta-Alanine metabolism: 9, 8
- Selenocompound metabolism: 9, 8
- Lysine degradation: 8, 14
- D-Glutamine and D-glutamate metabolism: 7, 13
- Glycerolipid metabolism: 7, 8
- Streptomycin biosynthesis: 6, 9
- Chloroalkane and chloroalkene degradation: 6, 6
- C5-Branched dibasic acid metabolism: 5, 8
- Ascorbate and aldarate metabolism: 4, 4
- Phosphonate and phosphinate metabolism: 4, 5
- Lipoic acid metabolism: 4, 2
- Aminobenzoate degradation: 3, 5
- Biosynthesis of siderophore group nonribosomal peptides: 3, 3
- Cyanoamino acid metabolism: 3, 4
- Tropane, piperidine and pyridine alkaloid biosynthesis: 3, 4
- Caprolactam degradation: 3, 7
- D-Arginine and D-ornithine metabolism: 3, 1
- D-Alanine metabolism: 3, 4
- Nitrotoluene degradation: 3, 1
- Limonene and pinene degradation: 3, 4
- Carotenoid biosynthesis: 3, 1
- Synthesis and degradation of ketone bodies: 2, 4
- Taurine and hypotaurine metabolism: 2, 7
- Geraniol degradation: 2, 2
- Novobiocin biosynthesis: 2, 4
- Isoquinoline alkaloid biosynthesis: 2, 3
- Styrene degradation: 2, 2
- Polyketide sugar unit biosynthesis: 2, 3
- Naphthalene degradation: 2, 2
- Primary bile acid biosynthesis: 2, 1
- Retinol metabolism: 2, 2
- Atrazine degradation: 1, 6
- Polycyclic aromatic hydrocarbon degradation: 1, 2
- Benzoxazinoid biosynthesis: 1, 1
- Butirosin and neomycin biosynthesis: 1, 1
- Biosynthesis of vancomycin group antibiotics: 1, 2
- Tetracycline biosynthesis: 1, 4
- Aflatoxin biosynthesis: 1, 4
- Chlorocyclohexane and chlorobenzene degradation: 1, 2
- Zeatin biosynthesis: 1, 1
- Penicillin and cephalosporin biosynthesis: 1, 1
- Biosynthesis of ansamycins: 1, 1
- Toluene degradation: 1, 1

Biomass reaction BIOMASS_REACTION: glycine + L-tyrosine zwitterion + L-aspartate(1-) + L-lysinium(1+) + L-threonine zwitterion + L-isoleucine zwitterion + L-leucine zwitterion + L-valine zwitterion + L-argininium(1+) + L-asparagine zwitterion + glutamate(1-) + L-glutamine zwitterion + L-proline + L-histidine zwitterion + L-alanine zwitterion + L-serine + L-cysteine zwitterion + L-methionine zwitterion + L-phenylalanine + L-tryptophan zwitterion + AMP + GMP(3-) + CMP + UMP(2-) + dAMP + dGMP(2-) + dCMP(2-) + dTMP + glycogen + ATP => ADP + phosphate + biomass